Organism: Thiomonas bhubaneswarensis. Proteins placed by automatic annotation (unreviewed entries).

Member: UDP-glucose 4-epimerase (EC 5.1.3.2). Genes: Ga0061069_102188 (A0A0K6HUW9)
  UDP-alpha-D-glucose = UDP-alpha-D-galactose [RHEA:22168]

Pathway: galactose metabolism (carbohydrate metabolism) in Thiomonas bhubaneswarensis.
